LOC103850060 targets
Brassica rapa, PlantRegMap

Genes with the motif in their promoter (842):
LOC103827507 LOC103827541 LOC103827734 LOC103827769 LOC103827833 LOC103827898 LOC103827900 LOC103827988 LOC103827994 LOC103828048 LOC103828210 LOC103828239 LOC103828269 LOC103828513 LOC103828565 LOC103828587 LOC103828601 LOC103828628 LOC103828697 LOC103828768 LOC103828774 LOC103828965 LOC103828974 LOC103828982 LOC103829075
LOC103829119 LOC103829121 LOC103829206 LOC103829255 LOC103829259 LOC103829298 LOC103829376 LOC103829387 LOC103829425 LOC103829505 LOC103829752 LOC103829777 LOC103829787 LOC103829819 LOC103829829 LOC103830036 LOC103830066 LOC103830082 LOC103830241 LOC103830251 LOC103830260 LOC103830285 LOC103830346 LOC103830395 LOC103830398
LOC103830419 LOC103830566 LOC103830606 LOC103830621 LOC103830654 LOC103830674 LOC103830710 LOC103830711 LOC103830850 LOC103830956 LOC103830982 LOC103830999 LOC103831009 LOC103831023 LOC103831102 LOC103831210 LOC103831258 LOC103831262 LOC103831268 LOC103831337 LOC103831521 LOC103831569 LOC103831572 LOC103831595 LOC103831638
LOC103831669 LOC103831810 LOC103831838 LOC103831851 LOC103831914 LOC103831983 LOC103832246 LOC103832249 LOC103832346 LOC103832396 LOC103832426 LOC103832490 LOC103832522 LOC103832537 LOC103832634 LOC103832640 LOC103832657 LOC103832675 LOC103832812 LOC103832875 LOC103832887 LOC103832980 LOC103833085 LOC103833139 LOC103833199
LOC103833292 LOC103833470 LOC103833488 LOC103833497 LOC103833498 LOC103833530 LOC103833537 LOC103833547 LOC103833565 LOC103833648 LOC103833674 LOC103833776 LOC103833777 LOC103833785 LOC103833794 LOC103833795 LOC103833964 LOC103834003 LOC103834012 LOC103834098 LOC103834099 LOC103834179 LOC103834239 LOC103834308 LOC103834366
LOC103834419 LOC103834437 LOC103834444 LOC103834464 LOC103834533 LOC103834617 LOC103834638 LOC103834644 LOC103834653 LOC103834699 LOC103834756 LOC103834770 LOC103834786 LOC103834864 LOC103834910 LOC103834930 LOC103834972 LOC103834980 LOC103834992 LOC103835003 LOC103835017 LOC103835099 LOC103835110 LOC103835163 LOC103835291
LOC103835470 LOC103835474 LOC103835476 LOC103835516 LOC103835598 LOC103835711 LOC103835714 LOC103835748 LOC103835844 LOC103835882 LOC103835899 LOC103835901 LOC103835918 LOC103835995 LOC103836025 LOC103836160 LOC103836198 LOC103836202 LOC103836205 LOC103836222 LOC103836251 LOC103836293 LOC103836377 LOC103836518 LOC103836852
LOC103836873 LOC103836924 LOC103837041 LOC103837123 LOC103837155 LOC103837217 LOC103837234 LOC103837288 LOC103837323 LOC103837324 LOC103837336 LOC103837347 LOC103837366 LOC103837385 LOC103837406 LOC103837580 LOC103837613 LOC103837671 LOC103837672 LOC103837678 LOC103837679 LOC103837753 LOC103837762 LOC103837778 LOC103837839
LOC103837881 LOC103837998 LOC103838147 LOC103838148 LOC103838193 LOC103838297 LOC103838299 LOC103838556 LOC103838585 LOC103838587 LOC103838590 LOC103838650 LOC103838656 LOC103838664 LOC103838670 LOC103838690 LOC103838804 LOC103838810 LOC103838840 LOC103838857 LOC103838985 LOC103839049 LOC103839145 LOC103839157 LOC103839604
LOC103839629 LOC103839687 LOC103839755 LOC103839788 LOC103839799 LOC103839812 LOC103839813 LOC103839815 LOC103839823 LOC103839890 LOC103839908 LOC103839925 LOC103840052 LOC103840078 LOC103840237 LOC103840252 LOC103840261 LOC103840410 LOC103840479 LOC103840578 LOC103840650 LOC103840713 LOC103840773 LOC103840996 LOC103841056
LOC103841134 LOC103841232 LOC103841323 LOC103841351 LOC103841377 LOC103841440 LOC103841543 LOC103841582 LOC103841584 LOC103841594 LOC103841597 LOC103841609 LOC103841643 LOC103841646 LOC103841654 LOC103841694 LOC103841714 LOC103841839 LOC103841972 LOC103842067 LOC103842068 LOC103842272 LOC103842372 LOC103842480 LOC103842508
LOC103842575 LOC103842642 LOC103842643 LOC103842650 LOC103842651 LOC103842685 LOC103842686 LOC103842701 LOC103842714 LOC103842837 LOC103842839 LOC103842846 LOC103842862 LOC103842885 LOC103842898 LOC103842905 LOC103843039 LOC103843061 LOC103843092 LOC103843172 LOC103843233 LOC103843274 LOC103843275 LOC103843704 LOC103843707
LOC103843809 LOC103843860 LOC103843959 LOC103843989 LOC103844010 LOC103844084 LOC103844176 LOC103844188 LOC103844211 LOC103844344 LOC103844378 LOC103844386 LOC103844522 LOC103844546 LOC103844560 LOC103844564 LOC103844619 LOC103844682 LOC103844687 LOC103844715 LOC103844801 LOC103844821 LOC103844939 LOC103844975 LOC103845067
LOC103845117 LOC103845201 LOC103845242 LOC103845309 LOC103845329 LOC103845335 LOC103845336 LOC103845337 LOC103845423 LOC103845424 LOC103845442 LOC103845544 LOC103845658 LOC103845691 LOC103845694 LOC103845727 LOC103845762 LOC103845835 LOC103845839 LOC103845903 LOC103845918 LOC103845978 LOC103846033 LOC103846048 LOC103846065
LOC103846131 LOC103846433 LOC103846454 LOC103846484 LOC103846571 LOC103846572 LOC103846774 LOC103846793 LOC103846887 LOC103846894 LOC103847054 LOC103847142 LOC103847149 LOC103847201 LOC103847260 LOC103847266 LOC103847268 LOC103847270 LOC103847301 LOC103847305 LOC103847507 LOC103847654 LOC103847659 LOC103847677 LOC103847720
LOC103848020 LOC103848030 LOC103848074 LOC103848089 LOC103848121 LOC103848292 LOC103848396 LOC103848504 LOC103848623 LOC103848731 LOC103848768 LOC103848812 LOC103848863 LOC103849002 LOC103849038 LOC103849072 LOC103849098 LOC103849134 LOC103849309 LOC103849332 LOC103849439 LOC103849444 LOC103849479 LOC103849510 LOC103849644
LOC103849674 LOC103849685 LOC103849707 LOC103849779 LOC103849821 LOC103849832 LOC103849870 LOC103849951 LOC103850009 LOC103850133 LOC103850185 LOC103850212 LOC103850251 LOC103850262 LOC103850290 LOC103850297 LOC103850305 LOC103850529 LOC103850574 LOC103850604 LOC103850622 LOC103850678 LOC103850680 LOC103850721 LOC103850792
LOC103850865 LOC103850970 LOC103850981 LOC103850985 LOC103850996 LOC103851044 LOC103851059 LOC103851088 LOC103851121 LOC103851153 LOC103851154 LOC103851175 LOC103851243 LOC103851267 LOC103851339 LOC103851390 LOC103851469 LOC103851478 LOC103851531 LOC103851532 LOC103851543 LOC103851555 LOC103851607 LOC103851728 LOC103851767
LOC103851896 LOC103851931 LOC103851939 LOC103851943 LOC103851992 LOC103852002 LOC103852056 LOC103852099 LOC103852156 LOC103852159 LOC103852194 LOC103852211 LOC103852326 LOC103852500 LOC103852710 LOC103853046 LOC103853048 LOC103853082 LOC103853180 LOC103853244 LOC103853264 LOC103853273 LOC103853278 LOC103853316 LOC103853359
LOC103853439 LOC103853682 LOC103853838 LOC103853873 LOC103853915 LOC103853940 LOC103853997 LOC103854059 LOC103854083 LOC103854096 LOC103854171 LOC103854312 LOC103854369 LOC103854456 LOC103854487 LOC103854526 LOC103854540 LOC103854561 LOC103854618 LOC103854750 LOC103854806 LOC103854882 LOC103854888 LOC103854929 LOC103854931
LOC103854993 LOC103854994 LOC103855040 LOC103855091 LOC103855179 LOC103855195 LOC103855197 LOC103855302 LOC103855435 LOC103855466 LOC103855483 LOC103855594 LOC103855610 LOC103855817 LOC103855818 LOC103855991 LOC103856166 LOC103856176 LOC103856308 LOC103856353 LOC103856445 LOC103856533 LOC103856657 LOC103856692 LOC103856732
LOC103856814 LOC103856910 LOC103856912 LOC103856918 LOC103857002 LOC103857029 LOC103857173 LOC103857236 LOC103857402 LOC103857438 LOC103857582 LOC103857686 LOC103857733 LOC103857771 LOC103857806 LOC103857808 LOC103857953 LOC103858101 LOC103858112 LOC103858129 LOC103858132 LOC103858257 LOC103858289 LOC103858297 LOC103858450
LOC103858508 LOC103858509 LOC103858611 LOC103858912 LOC103858997 LOC103859185 LOC103859186 LOC103859210 LOC103859264 LOC103859265 LOC103859569 LOC103859578 LOC103859689 LOC103859699 LOC103859900 LOC103859987 LOC103860004 LOC103860128 LOC103860147 LOC103860236 LOC103860301 LOC103860340 LOC103860361 LOC103860448 LOC103860545
LOC103860683 LOC103860694 LOC103860725 LOC103860768 LOC103860788 LOC103860804 LOC103860892 LOC103860920 LOC103860929 LOC103860986 LOC103861008 LOC103861081 LOC103861110 LOC103861163 LOC103861185 LOC103861200 LOC103861204 LOC103861304 LOC103861461 LOC103861521 LOC103861522 LOC103861552 LOC103861566 LOC103861578 LOC103861587
LOC103861824 LOC103861893 LOC103861907 LOC103862015 LOC103862057 LOC103862071 LOC103862093 LOC103862146 LOC103862320 LOC103862372 LOC103862382 LOC103862401 LOC103862435 LOC103862440 LOC103862458 LOC103862586 LOC103862662 LOC103862830 LOC103862848 LOC103862868 LOC103862917 LOC103862927 LOC103862983 LOC103863005 LOC103863007
LOC103863015 LOC103863046 LOC103863057 LOC103863067 LOC103863069 LOC103863107 LOC103863108 LOC103863212 LOC103863295 LOC103863319 LOC103863366 LOC103863382 LOC103863432 LOC103863649 LOC103863684 LOC103863734 LOC103864060 LOC103864071 LOC103864105 LOC103864107 LOC103864119 LOC103864138 LOC103864417 LOC103864488 LOC103864503
LOC103864773 LOC103864853 LOC103864889 LOC103865011 LOC103865249 LOC103865412 LOC103865478 LOC103865514 LOC103865540 LOC103865601 LOC103865618 LOC103865634 LOC103865793 LOC103865824 LOC103865868 LOC103865946 LOC103865954 LOC103866052 LOC103866082 LOC103866235 LOC103866241 LOC103866244 LOC103866246 LOC103866403 LOC103866497
LOC103866523 LOC103866536 LOC103866550 LOC103866618 LOC103866627 LOC103866785 LOC103866837 LOC103866989 LOC103867010 LOC103867108 LOC103867174 LOC103867203 LOC103867250 LOC103867361 LOC103867379 LOC103867395 LOC103867421 LOC103867429 LOC103867481 LOC103867528 LOC103867602 LOC103867611 LOC103867746 LOC103867748 LOC103867764
LOC103867765 LOC103867979 LOC103868065 LOC103868162 LOC103868327 LOC103868374 LOC103868392 LOC103868407 LOC103868587 LOC103868649 LOC103868668 LOC103868881 LOC103868900 LOC103868908 LOC103868910 LOC103868920 LOC103868931 LOC103868946 LOC103868966 LOC103869049 LOC103869065 LOC103869078 LOC103869111 LOC103869194 LOC103869292
LOC103869334 LOC103869398 LOC103869518 LOC103869520 LOC103869659 LOC103869713 LOC103869750 LOC103869752 LOC103869759 LOC103869830 LOC103869859 LOC103869868 LOC103869869 LOC103869875 LOC103869929 LOC103869946 LOC103869993 LOC103869997 LOC103870061 LOC103870080 LOC103870150 LOC103870159 LOC103870164 LOC103870232 LOC103870261
LOC103870275 LOC103870350 LOC103870476 LOC103870485 LOC103870501 LOC103870505 LOC103870536 LOC103870546 LOC103870597 LOC103870645 LOC103870663 LOC103870721 LOC103870775 LOC103870787 LOC103870895 LOC103870970 LOC103871141 LOC103871483 LOC103871508 LOC103871511 LOC103871513 LOC103871589 LOC103871819 LOC103871832 LOC103871915
LOC103871990 LOC103872031 LOC103872075 LOC103872116 LOC103872335 LOC103872338 LOC103872462 LOC103872537 LOC103872819 LOC103872820 LOC103872841 LOC103872870 LOC103872974 LOC103872980 LOC103872993 LOC103873011 LOC103873023 LOC103873055 LOC103873155 LOC103873198 LOC103873242 LOC103873415 LOC103873428 LOC103873475 LOC103873561
LOC103873576 LOC103873713 LOC103873846 LOC103873870 LOC103873965 LOC103874021 LOC103874043 LOC103874108 LOC103874185 LOC103874224 LOC103874295 LOC103874413 LOC103874460 LOC103874462 LOC103874499 LOC103874556 LOC103874557 LOC103874558 LOC103874571 LOC103874630 LOC103874631 LOC103874684 LOC103874708 LOC103874789 LOC103874888
LOC103874905 LOC103874975 LOC103875013 LOC103875086 LOC103875110 LOC103875112 LOC103875180 LOC103875259 LOC103875260 TRNAD-GUC TRNAF-GAA TRNAG-GCC TRNAI-AAU TRNAR-CCU TRNAT-CGU TRNAW-CCA TRNAY-GUA
